Protein homeostasis > ubiquitin-proteasome system > ubiquitin-fold protein conjugation > Cullin-based ubiquitylation complexes > CUL3-BTB E3 ubiquitin ligase complexes
Marchantia polymorpha, MapMan bin assignment (PLAZA 5.0)

Identifier: 19.2.2.8.2
Parent bin: Protein homeostasis > ubiquitin-proteasome system > ubiquitin-fold protein conjugation > Cullin-based ubiquitylation complexes
Child terms with annotated genes: Protein homeostasis > ubiquitin-proteasome system > ubiquitin-fold protein conjugation > Cullin-based ubiquitylation complexes > CUL3-BTB E3 ubiquitin ligase complexes > scaffold component CUL3 (1); Protein homeostasis > ubiquitin-proteasome system > ubiquitin-fold protein conjugation > Cullin-based ubiquitylation complexes > CUL3-BTB E3 ubiquitin ligase complexes > BTB/POZ substrate adaptor activities (10)

Protein homeostasis > ubiquitin-proteasome system > ubiquitin-fold protein conjugation > Cullin-based ubiquitylation complexes > CUL3-BTB E3 ubiquitin ligase complexes > scaffold component CUL3 (1):
- Mapoly0011s0201

Protein homeostasis > ubiquitin-proteasome system > ubiquitin-fold protein conjugation > Cullin-based ubiquitylation complexes > CUL3-BTB E3 ubiquitin ligase complexes > BTB/POZ substrate adaptor activities (10):
- Mapoly0010s0173
- Mapoly0019s0159
- Mapoly0136s0015
- Mapoly0051s0064
- Mapoly0021s0088
- Mapoly0013s0077
- Mapoly0116s0006
- Mapoly0133s0039
- Mapoly0037s0107
- Mapoly0051s0067
